microRNA pathway
Sus scrofa, Rat Genome Database Pathway Ontology annotations

MicroRNAs (miRNAs) are a large family of small RNAs involved in the post-transcriptional regulation of gene expression. The biogenesis and function of miRNA is subject to complex control. Deregulation of miRNA expression has been linked to many diseases including cancer.

Identifier: PW:0000808
Parent terms: is a small non-coding RNA pathway
Evidence codes: ISO sequence orthology

Genes annotated directly (34):
- CNOT10 (CCR4-NOT transcription complex subunit 10): ISO PMID:23337855
- DCP1B (decapping mRNA 1B): ISO PMID:24352420
- TNRC6C (trinucleotide repeat containing adaptor 6C): ISO PMID:20484662
- CNOT9 (CCR4-NOT transcription complex subunit 9): ISO PMID:23337855
- DGCR8 (DGCR8 microprocessor complex subunit): ISO PMID:20661255
- AGO2 (argonaute RISC catalytic component 2): ISO PMID:20484662
- AGO1 (argonaute RISC component 1): ISO PMID:20484662
- TNRC6A (trinucleotide repeat containing adaptor 6A): ISO PMID:20484662
- EDC3 (enhancer of mRNA decapping 3): ISO PMID:24352420
- TUT4 (terminal uridylyl transferase 4): ISO PMID:23622238
- RAN (RAN, member RAS oncogene family): ISO PMID:19965479
- TUT7 (terminal uridylyl transferase 7): ISO PMID:23622238
- ADAR (adenosine deaminase RNA specific): ISO PMID:22001383
- ADARB1 (adenosine deaminase RNA specific B1): ISO PMID:22001383
- DCP2 (decapping mRNA 2): ISO PMID:24352420
- PAN3 (poly(A) specific ribonuclease subunit PAN3): ISO PMID:23337855
- EDC4 (enhancer of mRNA decapping 4): ISO PMID:24352420
- CNOT1 (CCR4-NOT transcription complex subunit 1): ISO PMID:23337855
- AGO4 (argonaute RISC component 4): ISO PMID:20484662
- CNOT7 (CCR4-NOT transcription complex subunit 7): ISO PMID:23337855
- PATL1 (PAT1 homolog 1, processing body mRNA decay factor): ISO PMID:24352420
- TNRC6B (trinucleotide repeat containing adaptor 6B): ISO PMID:20484662
- CNOT3 (CCR4-NOT transcription complex subunit 3): ISO PMID:23337855
- CNOT8 (CCR4-NOT transcription complex subunit 8): ISO PMID:23337855
- DICER1 (dicer 1, ribonuclease III): ISO PMID:20661255
- DDX6 (DEAD-box helicase 6): ISO PMID:24352420
- DROSHA (drosha ribonuclease III): ISO PMID:20661255
- XPO5 (exportin 5): ISO PMID:19965479
- PABPC1 (poly(A) binding protein cytoplasmic 1): ISO PMID:23337855
- CNOT6L (CCR4-NOT transcription complex subunit 6 like): ISO PMID:23337855
- CNOT6 (CCR4-NOT transcription complex subunit 6): ISO PMID:23337855
- TARBP2 (TARBP2 subunit of RISC loading complex): ISO PMID:20661255
- PAN2 (poly(A) specific ribonuclease subunit PAN2): ISO PMID:23337855
- CNOT2 (CCR4-NOT transcription complex subunit 2): ISO PMID:23337855
